A KEGG organism pathway
Organism: Pecten maximus (king scallop) (Eukaryotes > Animals > other Protostomes > Mollusks)
Projected from a reference pathway through KEGG orthologs, so not all of it need apply to this organism.

[Genes]
  117327213: alpha-mannosidase [K01191; EC 3.2.1.24]
  117322507: beta-mannosidase [K01192; EC 3.2.1.25]
  117334847: glucosylceramidase [K01201; EC 3.2.1.45]
  117323072: alpha-L-fucosidase-like [K01206; EC 3.2.1.51]
  117328739: alpha-L-fucosidase-like [K01206; EC 3.2.1.51]
  117328748: alpha-L-fucosidase-like [K01206; EC 3.2.1.51]
  117328752: alpha-L-fucosidase-like isoform X1 [K01206; EC 3.2.1.51]
  117331564: alpha-L-fucosidase-like [K01206; EC 3.2.1.51]
  117331588: alpha-L-fucosidase-like [K01206; EC 3.2.1.51]
  117331934: alpha-L-fucosidase-like isoform X1 [K01206; EC 3.2.1.51]
  117332181: tissue alpha-L-fucosidase-like [K01206; EC 3.2.1.51]
  117337477: alpha-L-fucosidase-like [K01206; EC 3.2.1.51]
  117338096: alpha-L-fucosidase-like [K01206; EC 3.2.1.51]
  117338539: alpha-L-fucosidase-like [K01206; EC 3.2.1.51]
  117326368: mannosyl-glycoprotein endo-beta-N-acetylglucosaminidase [K01227; EC 3.2.1.96]
  117343729: beta-galactosidase-like [K12309; EC 3.2.1.23]
  117330600: lysosomal alpha-mannosidase-like [K12311; EC 3.2.1.24]
  117330615: lysosomal alpha-mannosidase-like isoform X1 [K12311; EC 3.2.1.24]
  117336039: putative beta-hexosaminidase [K12373; EC 3.2.1.52]
  117336409: beta-hexosaminidase subunit alpha-like [K12373; EC 3.2.1.52]
  117338139: uncharacterized protein LOC117338139 [K12373; EC 3.2.1.52]
  117338530: beta-hexosaminidase subunit alpha-like [K12373; EC 3.2.1.52]
  117325333: hexosaminidase [K14459; EC 3.2.1.52]
  117334621: non-lysosomal glucosylceramidase [K17108; EC 3.2.1.45]

The pathway described above: Other glycan degradation - Pecten maximus (king scallop)
KEGG pathway pmax00511
Class: Metabolism > Glycan biosynthesis and metabolism
